Protoporphyrin-IX biosynthesis in Duganella fentianensis

Class: Porphyrin-containing compound metabolism. Proteins placed by automatic annotation (unreviewed entries).

Sub-pathway: 5-aminolevulinate from L-glutamyl-tRNA(Glu)
Step 1 of 2: glutamyl-tRNA reductase (EC 1.2.1.70). Genes: hemA (GTP23_14885, A0A845I3B5)
  (S)-4-amino-5-oxopentanoate + tRNA(Glu) + NADP(+) = L-glutamyl-tRNA(Glu) + NADPH + H(+) [RHEA:12344]
Step 2 of 2: glutamate-1-semialdehyde 2,1-aminomutase (EC 5.4.3.8). Genes: hemL (GTP23_02030, A0A845HW96)
  (S)-4-amino-5-oxopentanoate = 5-aminolevulinate [RHEA:14265]

Sub-pathway: coproporphyrinogen-III from 5-aminolevulinate
Step 1 of 4: porphobilinogen synthase (EC 4.2.1.24). Genes: hemB (GTP23_16095, A0A845HZD7)
  2 5-aminolevulinate = porphobilinogen + 2 H2O + H(+) [RHEA:24064]
Step 2 of 4: hydroxymethylbilane synthase (EC 2.5.1.61). Genes: hemC (GTP23_05660, A0A845HUQ7)
  4 porphobilinogen + H2O = hydroxymethylbilane + 4 NH4(+) [RHEA:13185]
Step 3 of 4: uroporphyrinogen-III synthase (EC 4.2.1.75). Genes: GTP23_05665 (A0A845HU83)
  hydroxymethylbilane = uroporphyrinogen III + H2O [RHEA:18965]
Step 4 of 4: uroporphyrinogen decarboxylase (EC 4.1.1.37). Genes: hemE (GTP23_13795, A0A845I2Z4)
  uroporphyrinogen III + 4 H(+) = coproporphyrinogen III + 4 CO2 [RHEA:19865]

Sub-pathway: protoporphyrinogen-IX from coproporphyrinogen-III (AdoMet route)
Step 1 of 1: coproporphyrinogen dehydrogenase (EC 1.3.98.3). Genes: hemN (GTP23_11395, A0A845HXC5), hemN (GTP23_14175, A0A845I304)
  coproporphyrinogen III + 2 S-adenosyl-L-methionine = protoporphyrinogen IX + 2 5'-deoxyadenosine + 2 L-methionine + 2 CO2 [RHEA:15425]

Sub-pathway: protoporphyrinogen-IX from coproporphyrinogen-III (O2 route)
Step 1 of 1: coproporphyrinogen oxidase (EC 1.3.3.3). Genes: hemF (GTP23_02940, A0A845HSQ6)
  coproporphyrinogen III + O2 + 2 H(+) = protoporphyrinogen IX + 2 CO2 + 2 H2O [RHEA:18257]

Sub-pathway: protoporphyrin-IX from protoporphyrinogen-IX
Step 1 of 1. Genes: GTP23_00625 (A0A845HRP6)
  protoporphyrinogen IX + 3 A = protoporphyrin IX + 3 AH2 [RHEA:62000]
